Acetyl-CoA biosynthesis in Meinhardsimonia xiamenensis

Class: Metabolic intermediate biosynthesis. Proteins placed by automatic annotation (unreviewed entries).

Sub-pathway: acetyl-CoA from acetate
Step 1 of 2: acetate kinase (EC 2.7.2.1). Genes: ackA (SAMN05216257_10554, A0A1G9F690)
  acetate + ATP = acetyl phosphate + ADP [RHEA:11352]
